Organism: Moorella mulderi DSM 14980. Proteins placed by automatic annotation (unreviewed entries).

Sub-pathway: L-serine from 3-phospho-D-glycerate
Step 1 of 3: phosphoglycerate dehydrogenase (EC 1.1.1.95); 2-oxoglutarate reductase (EC 1.1.1.399). Genes: serA (MOMUL_04960, A0A151B1N1)
  (2R)-3-phosphoglycerate + NAD(+) = 3-phosphooxypyruvate + NADH + H(+) [RHEA:12641]
  (R)-2-hydroxyglutarate + NAD(+) = 2-oxoglutarate + NADH + H(+) [RHEA:49612]

Pathway: L-serine biosynthesis (amino-acid biosynthesis) in Moorella mulderi DSM 14980.
